Nicotinate and nicotinamide metabolism in Leptotrichia massiliensis
Subsystem of 1852388.3 (emmamglass/ProbioticsAndWomensHealth), a genome-scale metabolic model of Leptotrichia massiliensis. It holds 12 reactions and 14 genes.
The model file names no subsystems; reactions are grouped by the subsystem or pathway that their identifiers have in BiGG, VMH, KEGG or MetaCyc, so a group may be only a fragment of its pathway.
Gene identifiers with a prefix, such as lte:JMUB4039_0591, appear to be sequence matches in KEGG and can belong to other species.

1. Rxnbwi-19.X (rxn38696_c), EC 2.7.1.23
   ATP + NAD <-> NADP + ADP + H+  (cytosol)
   Genes: lte:JMUB4039_0591

2. Quinolinate Synthase (rxn20661_c), EC 2.5.1.72
   Iminoaspartate + Glycerone-phosphate -> Quinolinate + 2 H2O + Phosphate + H+  (cytosol)
   Genes: saga:M5M_19155

3. Nicotinate Phosphoribosyltransferase (rxn31946_c), EC 2.4.2.11
   Nicotinate ribonucleotide + PPi <-> Niacin + PRPP  (cytosol)
   Genes: lte:JMUB4039_2429 or aaxa:NCTC10138_01451

4. Nicotinamide-D-Ribonucleotide:Diphosphate Phospho-Alpha-D-Ribosyltransferase (rxn00941_c), EC 2.4.2.12
   PRPP + Nicotinamide -> PPi + Nicotinamide ribonucleotide  (cytosol)
   Genes: lhg:JMUB5056_0885

5. Atp:Nicotinamide-Nucleotide Adenylyltransferase, Nucleus (rxn35311_c), EC 2.7.7.1, 2.7.7.18
   Nicotinamide ribonucleotide + ATP <-> NAD + PPi  (cytosol)
   Genes: clt:CM240_1495 or smf:Smon_0517 or bex:A11Q_2530 or lhf:JCM16775_0499 or lhf:JCM16775_2004

6. ATP:N-ribosylnicotinamide 5'-phosphotransferase (rxn01671_c), EC 2.7.1.22
   ATP + N-Ribosylnicotinamide <-> ADP + H+ + Nicotinamide ribonucleotide  (cytosol)
   Genes: smf:Smon_0517 or lhf:JCM16775_0499 or lhf:JCM16775_2004

7. Nicotinamide ribonucleotide phosphohydrolase (rxn30860_c), EC 3.1.3.5
   H2O + Nicotinamide ribonucleotide <-> Phosphate + N-Ribosylnicotinamide  (cytosol)
   Genes: lhf:JCM16775_0300 or lhf:JCM16775_0284

8. N-Ribosylnicotinamide:orthophosphate ribosyltransferase (rxn01646_c), EC 2.4.2.1
   N-Ribosylnicotinamide + Phosphate <-> Nicotinamide + H+ + Ribose 1-phosphate  (cytosol)
   Genes: lba:Lebu_0989

9. Nicotinate D-ribonucleoside:orthophosphate ribosyltransferase (rxn01647_c), EC 2.4.2.1
   Nicotinate D-ribonucleoside + Phosphate <-> H+ + Niacin + Ribose 1-phosphate  (cytosol)
   Genes: lba:Lebu_0989

10. Nicotinamide-D-ribonucleotide amidohydrolase (rxn01669_c), EC 3.5.1.42
   H2O + Nicotinamide ribonucleotide <-> NH3 + Nicotinate ribonucleotide  (cytosol)
   Genes: lhf:JCM16775_1131

11. Atp:Nicotinamide-Nucleotide Adenylyltransferase, Nucleus (rxn35310_c), EC 2.7.7.1, 2.7.7.18
   ATP + Nicotinate ribonucleotide -> Deamido-NAD + PPi  (cytosol)
   Genes: clt:CM240_1495 or smf:Smon_0517 or bex:A11Q_2530 or lhf:JCM16775_0499 or lhf:JCM16775_2004

12. Nicotinate D-ribonucleotide phosphohydrolase (rxn02400_c), EC 3.1.3.5
   H2O + Nicotinate ribonucleotide -> Phosphate + Nicotinate D-ribonucleoside  (cytosol)
   Genes: lhf:JCM16775_0300 or lhf:JCM16775_0284

Genes: lte:JMUB4039_2429, aaxa:NCTC10138_01451, clt:CM240_1495, smf:Smon_0517, bex:A11Q_2530, lhf:JCM16775_0499, lhf:JCM16775_2004, lba:Lebu_0989, lhf:JCM16775_0300, lhf:JCM16775_0284, lte:JMUB4039_0591, lhf:JCM16775_1131, lhg:JMUB5056_0885, saga:M5M_19155